Organism: Anaplasma phagocytophilum HZ, genome GCF_000013125.1 (Alphaproteobacteria); 1 of 12 orthologous groups of one pathway present.

- ThiF, Molybdopterin biosynthesis adenylyltransferase (COG0476; EC 2.7.7.80): APH_RS04715 (WP_011451220.1, 262 aa)
Not found in this genome: ModA (COG0725), ModB (COG4149), ModC (COG4148), MoaA (COG2896), MoaC (COG0315), MoaE (COG0314), MoaD (COG1977), MobA (COG0746), MobB (COG1763), MoeA (COG0303), MoaB (COG0521)

Pathway or system: Molybdopterin biosynthesis.
